Pathway: Streptomycin biosynthesis - Oceanithermus profundus
KEGG pathway opr00521
Organism: Oceanithermus profundus (Prokaryotes > Bacteria > Deinococcota > Oceanithermus)
The steps and any description are KEGG's general ones. This genome's genes are matched to them by orthology.
Class: Metabolism > Biosynthesis of other secondary metabolites

Streptomycin is an aminocyclitol-aminoglycoside antibiotic produced by Streptomyces griseus. Streptomycin consists of aminocyclitol (streptidine), 6-deoxyhexose (streptose), and N-methyl-L-glucosamine moieties, which are formed by independent biosynthetic pathways. All of the moieties are derived from D-glucose. The streptidine moiety is synthesized via myo-inositol, which is then oxidized at C-1 and transaminated to give scyllo-inosamine. After phosphorylation, the compound is transamidinated by arginine. The same procedure is repeated at the C-3 position. The streptose moiety is made from D-glucose via a dTDP-glucose pathway. The exact biosynthetic route for the N-methyl-L-glucosamine moiety is unknown, though the biosynthetic gene cluster have been proposed.

## Reactions
D-Glucose 1-phosphate => dTDP-glucose. dTTP + D-Glucose 1-phosphate <=> Diphosphate + dTDP-glucose (R02328, EC 2.7.7.24). Catalysed by glucose-1-phosphate thymidylyltransferase: Ocepr_2159.
1D-myo-Inositol 3-phosphate => myo-Inositol. 1D-myo-Inositol 3-phosphate + H2O <=> myo-Inositol + Orthophosphate (R01187, EC 3.1.3.25). Catalysed by myo-inositol-1(or 4)-monophosphatase: Ocepr_0894.
D-Glucose => D-Glucose 6-phosphate. ATP + D-Glucose <=> ADP + D-Glucose 6-phosphate (R00299, EC 2.7.1.2). Catalysed by glucokinase: Ocepr_1700.

## Compounds on the reference map, across all species
D-Glucose; D-Glucose 6-phosphate; D-Glucose 1-phosphate; myo-Inositol; Streptomycin; dTDP-4-dehydro-beta-L-rhamnose; 2,4,6/3,5-Pentahydroxycyclohexanone; dTDP-glucose; Streptidine 6-phosphate; Streptomycin 6-phosphate; 1-Amino-1-deoxy-scyllo-inositol; Dihydrostreptomycin 6-phosphate; 1-Amino-1-deoxy-scyllo-inositol 4-phosphate; 1-Guanidino-1-deoxy-scyllo-inositol 4-phosphate; 1D-1-Guanidino-3-amino-1,3-dideoxy-scyllo-inositol; dTDP-L-rhamnose; dTDP-L-dihydrostreptose; 1D-myo-Inositol 3-phosphate; 1-Guanidino-1-deoxy-scyllo-inositol; 1D-1-Guanidino-1-deoxy-3-dehydro-scyllo-inositol; O-(1->4)-alpha-L-Dihydrostreptosyl-streptidine 6-phosphate; NDP-N-methyl-L-glucosamine; N1-Amidinostreptamine 6-phosphate; dTDP-4-oxo-6-deoxy-D-glucose

## Drugs
Streptomycin (INN)
